A KEGG organism pathway
Organism: Hyaena hyaena (striped hyena) (Eukaryotes > Animals > Mammals > Carnivora)
Derived from the reference map by orthology, which does not show that the pathway is active here.

[Interactions and regulation (reference wiring, genes placed by orthology)]
- SP1 binds ZBTB17.
- CEBPA induces expression of PER2.
- LYL1 binds TCF3.
- SPI1 induces expression of CD14, ITGAM and FCGR1A.
- RXRA/RXRB/RXRG binds PPARG.
- SIN3A binds NCOR1.
- NFKBIZ binds NFKB1/RELA.

[Genes]
- HPGD (120239114): 15-hydroxyprostaglandin dehydrogenase [NAD(+)] [K00069; EC 1.1.1.141]
- FUT8 (120238427): glycoprotein 6-alpha-L-fucosyltransferase [K00717; EC 2.4.1.68]
- 120242411: neutrophil elastase-like [K01327; EC 3.4.21.37]
- PLAT (120233985): tissue-type plasminogen activator [K01343; EC 3.4.21.68]
- PLAU (120233712): urokinase-type plasminogen activator [K01348; EC 3.4.21.73]
- 120246996: mast cell protease 1A-like [K01353; EC 3.4.21.79]
- 120246997: granzyme B-like [K01353; EC 3.4.21.79]
- 120223085: stromelysin-1-like [K01394; EC 3.4.24.17]
- MMP9 (120243271): matrix metalloproteinase-9 [K01403; EC 3.4.24.35]
- WNT16 (120224601): protein Wnt-16 [K01558]
- BAX (120243716): apoptosis regulator BAX isoform X1 [K02159]
- BCL2A1 (120220121): bcl-2-related protein A1 [K02162]
- CDK9 (120230170): cyclin-dependent kinase 9 isoform X1 [K02211; EC 2.7.11.22, 2.7.11.23]
- NFKB1 (120222817): nuclear factor NF-kappa-B p105 subunit isoform X1 [K02580]
- NGFR (120228984): tumor necrosis factor receptor superfamily member 16 [K02583]
- PER2 (120229541): period circadian protein homolog 2 isoform X1 [K02633]
- CD40 (120243315): tumor necrosis factor receptor superfamily member 5 [K03160]
- TRAF1 (120233425): TNF receptor-associated factor 1 isoform X1 [K03172]
- NTRK1 (120244665): high affinity nerve growth factor receptor [K03176; EC 2.7.10.1]
- ETV7 (120233817): ETS translocation variant 6/7 [K03211]
- ETV6 (120236897): ETS translocation variant 6/7 [K03211]
- POLK (120240722): DNA polymerase kappa isoform X1 [K03511; EC 2.7.7.7]
- PDGFA (120227991): platelet-derived growth factor subunit A isoform X1 [K04359]
- ELK4 (120228830): ETS domain-containing protein Elk-4 isoform X1 [K04376]
- MYC (120240874): myc proto-oncogene protein [K04377]
- IL1R2 (120245901): interleukin-1 receptor type 2 isoform X1 [K04387]
- TGFBR2 (120224680): TGF-beta receptor type-2 [K04388; EC 2.7.11.30]
- CD14 (120245610): monocyte differentiation antigen CD14 [K04391]
- GADD45A (120232638): growth arrest and DNA damage-inducible protein GADD45 alpha [K04402]
- GADD45G (120237943): growth arrest and DNA damage-inducible protein GADD45 gamma [K04402]
- GADD45B (120242325): growth arrest and DNA damage-inducible protein GADD45 beta [K04402]
- TP53 (120231386): cellular tumor antigen p53 isoform X1 [K04451]
- DDIT3 (120248009): DNA damage-inducible transcript 3 protein [K04452]
- MAX (120238410): protein max isoform X1 [K04453]
- MEF2C (120221793): myocyte-specific enhancer factor 2C isoform X1 [K04454]
- BCL2L1 (120235381): bcl-2-like protein 1 [K04570]
- NCOR1 (120228749): nuclear receptor corepressor 1 isoform X1 [K04650]
- SMAD1 (120246680): mothers against decapentaplegic homolog 1 [K04676]
- SP1 (120247236): transcription factor Sp1 [K04684]
- ATM (120229863): serine-protein kinase ATM isoform X1 [K04728; EC 2.7.11.1]
- RELA (120240185): transcription factor p65 [K04735]
- IL2RB (120241202): interleukin-2 receptor subunit beta isoform X1 [K05069]
- IGF1R (120233674): insulin-like growth factor 1 receptor isoform X1 [K05087; EC 2.7.10.1]
- CSF1R (120236560): macrophage colony-stimulating factor 1 receptor [K05090; EC 2.7.10.1]
- FLT3 (120247007): receptor-type tyrosine-protein kinase FLT3 [K05092; EC 2.7.10.1]
- FLT1 (120247154): vascular endothelial growth factor receptor 1 isoform X1 [K05096; EC 2.7.10.1]
- MET (120223826): hepatocyte growth factor receptor isoform X1 [K05099; EC 2.7.10.1]
- GRIA3 (120236181): glutamate receptor 3 [K05199]
- IL6 (120236228): interleukin-6 isoform X1 [K05405]
- CD86 (120237392): T-lymphocyte activation antigen CD86 isoform X1 [K05413]
- CSF2 (120245487): granulocyte-macrophage colony-stimulating factor [K05427]
- IGF1 (120245431): insulin-like growth factor I isoform X1 [K05459]
- PTK2 (120232325): focal adhesion kinase 1 isoform X1 [K05725; EC 2.7.10.2]
- PTCRA (120238715): pre T-cell antigen receptor alpha [K06056]
- HDAC1 (120231446): histone deacetylase 1 isoform X1 [K06067; EC 3.5.1.98]
- HDAC2 (120243735): LOW QUALITY PROTEIN: histone deacetylase 2 [K06067; EC 3.5.1.98]
- ITGAM (120242238): integrin alpha-M [K06461]
- FCGR1A (120241244): high affinity immunoglobulin gamma Fc receptor I [K06498]
- PROM1 (120237996): prominin-1 isoform X1 [K06532]
- TSPAN7 (120248112): tetraspanin-7 [K06571]
- ITGB7 (120247227): integrin beta-7 [K06590]
- CDKN2C (120240620): cyclin-dependent kinase 4 inhibitor C [K06622]
- CDKN1B (120236900): cyclin-dependent kinase inhibitor 1B [K06624]
- CDKN1A (120233834): cyclin-dependent kinase inhibitor 1 [K06625]
- CCNA2 (120238030): cyclin-A2 [K06627]
- CCNA1 (120245010): cyclin-A1 [K06627]
- 120234269: LOW QUALITY PROTEIN: E3 ubiquitin-protein ligase Mdm2-like [K06643; EC 2.3.2.27]
- MDM2 (120240795): E3 ubiquitin-protein ligase Mdm2 isoform X1 [K06643; EC 2.3.2.27]
- FOXO1 (120234298): forkhead box protein O1 [K07201]
- HHEX (120230634): homeobox protein HEX [K08024]
- RUNX1 (120229403): runt-related transcription factor 1 isoform X1 [K08367]
- RXRA (120247307): retinoic acid receptor RXR-alpha [K08524]
- RXRB (120238152): retinoic acid receptor RXR-beta isoform X1 [K08525]
- RXRG (120223219): retinoic acid receptor RXR-gamma [K08526]
- RARA (120229003): retinoic acid receptor alpha isoform X1 [K08527]
- PPARG (120231290): peroxisome proliferator-activated receptor gamma isoform X1 [K08530]
- NR4A3 (120248280): nuclear receptor subfamily 4 group A member 3 [K08559]
- CDK14 (120243794): cyclin-dependent kinase 14 [K08821; EC 2.7.11.22]
- BMP2K (120222737): BMP2 inducible kinase [K08854; EC 2.7.11.1]
- MAF (120228656): transcription factor Maf [K09035]
- ATF1 (120237895): activating transcription factor 1 [K09053]
- CEBPA (120231685): CCAAT/enhancer-binding protein alpha [K09055]
- TCF3 (120242381): transcription factor E2-alpha [K09063]
- TFE3 (120221021): transcription factor E3 [K09105]
- MYCN (120221049): N-myc proto-oncogene protein [K09109]
- KMT2A (120230018): [histone H3]-lysine4 N-trimethyltransferase MLL1 [K09186; EC 2.1.1.354]
- WT1 (120232569): Wilms tumor protein 1 [K09234]
- REL (120237156): proto-oncogene c-Rel [K09254]
- RUNX2 (120231215): runt-related transcription factor 2 [K09278]
- HMGA2 (120233174): high mobility group AT-hook protein 2 [K09283]
- PAX8 (120231545): paired box protein Pax-8 [K09293]
- ZEB1 (120242745): zinc finger homeobox protein 1 [K09299]
- TLX1 (120243173): T-cell leukemia homeobox protein 1 [K09340]
- PBX1 (120224582): pre-B-cell leukemia transcription factor 1 [K09355]
- PAX7 (120229817): paired box protein 3/7 [K09381]
- PAX3 (120234835): paired box protein 3/7 [K09381]
- PAX5 (120233487): paired box protein 5 [K09383]
- ETV1 (120221829): ets translocation variant 1 [K09431]
- ERG (120229997): transcriptional regulator ERG [K09435]
- FLI1 (120237101): friend leukemia integration 1 transcription factor [K09436]
- FEV (120232398): ETS oncogene family protein FEV [K09437]
- SPI1 (120228460): transcription factor PU.1 isoform X1 [K09438]
- MITF (120230831): microphthalmia-associated transcription factor isoform X1 [K09455]
- TMPRSS2 (120229673): transmembrane protease serine 2 [K09633; EC 3.4.21.122]
- CXCL8 (120231052): interleukin-8 [K10030]
- CEBPB (120230414): CCAAT/enhancer binding protein (C/EBP), beta [K10048]
- CEBPE (120240482): CCAAT/enhancer binding protein (C/EBP), epsilon [K10051]
- RUNX1T1 (120237336): protein CBFA2T1 isoform X1 [K10053]
- PML (120235727): protein PML isoform X1 [K10054; EC 2.3.2.-]
- ZBTB16 (120229920): zinc finger and BTB domain-containing protein 16 [K10055]
- JUP (120248435): junction plakoglobin [K10056]
- IGFBP3 (120238887): insulin-like growth factor-binding protein 3 [K10138]
- DDB2 (120228475): DNA damage-binding protein 2 isoform X1 [K10140]
- CCND2 (120247732): G1/S-specific cyclin-D2 [K10151]
- ZBTB17 (120229780): zinc finger and BTB domain-containing protein 17 isoform X1 [K10500]
- MPO (120241939): myeloperoxidase [K10789; EC 1.11.2.2]
- H3-4 (120222439): histone H3.1 [K11253]
- 120225289: histone H3.1-like isoform X1 [K11253]
- 120225296: histone H3.1 [K11253]
- 120225299: LOW QUALITY PROTEIN: uncharacterized protein LOC120225299 [K11253]
- 120226730: histone H3-4-like [K11253]
- 120228148: histone H3.3A [K11253]
- 120230571: histone H3.3A-like [K11253]
- 120234136: histone H3.3A [K11253]
- 120241210: histone H3 [K11253]
- 120241229: histone H3-like centromeric protein CSE4 [K11253]
- 120248748: histone H3.3A [K11253]
- 120248795: histone H3.1 [K11253]
- 120248796: histone H3.1 [K11253]
- 120248818: histone H3.1 [K11253]
- 120248842: histone H3.1-like [K11253]
- 120248843: uncharacterized protein LOC120248843 [K11253]
- SUPT3H (120231216): transcription initiation protein SPT3 homolog isoform X1 [K11313]
- NSD2 (120231802): [histone H3]-lysine36 N-dimethyltransferase NSD2 [K11424; EC 2.1.1.357]
- DOT1L (120242313): [histone H3]-lysine79 N-trimethyltransferase [K11427; EC 2.1.1.360]
- KDM6A (120245058): lysine-specific demethylase 6A [K11447; EC 1.14.11.68]
- JMJD1C (120220380): jumonji domain-containing protein 1C [K11449; EC 1.14.11.-]
- BMI1 (120232365): polycomb complex protein BMI-1 isoform X1 [K11459]
- SIN3A (120235748): paired amphipathic helix protein Sin3a isoform X1 [K11644]
- DDX5 (120234203): probable ATP-dependent RNA helicase DDX5 [K12823; EC 5.6.2.7]
- FUS (120242218): RNA-binding protein FUS isoform X1 [K13098]
- PRCC (120244704): proline-rich protein PRCC [K13105]
- EWSR1 (120227857): RNA-binding protein EWS [K13209]
- BAK1 (120238211): bcl-2 homologous antagonist/killer isoform X1 [K14021]
- NFKBIZ (120224051): NF-kappa-B inhibitor zeta [K14242]
- TAF15 (120224379): TATA-binding protein-associated factor 2N isoform X1 [K14651]
- MEN1 (120240186): menin [K14970]
- AFF1 (120244175): AF4/FMR2 family member 1 isoform X1 [K15184]
- MLLT1 (120223293): protein ENL isoform X1 [K15187]
- MLLT3 (120239893): protein AF-9 isoform X1 [K15187]
- CCNT1 (120223034): cyclin-T1 [K15188]
- CCNT2 (120230363): cyclin-T2 isoform X1 [K15188]
- SLC45A3 (120228906): solute carrier family 45, member 3 [K15379]
- ARNT2 (120249053): aryl hydrocarbon receptor nuclear translocator 2 isoform X1 [K15589]
- ETV4 (120222905): ets translocation variant 4 [K15592]
- ETV5 (120238127): ets translocation variant 5 [K15593]
- LYL1 (120245290): protein lyl-1 [K15604]
- KLF3 (120228523): krueppel-like factor 3 [K15605]
- TLX3 (120234067): T-cell leukemia homeobox protein 3 [K15607]
- 120223016: pre-B-cell leukemia transcription factor 3 [K15610]
- PBX3 (120236273): pre-B-cell leukemia transcription factor 3 [K15610]
- LMO2 (120232588): rhombotin-2 [K15612]
- MEIS1 (120244402): homeobox protein Meis1 [K15613]
- SIX1 (120237474): homeobox protein SIX1 [K15614]
- SIX4 (120237455): homeobox protein SIX4 [K15615]
- EYA1 (120235866): eyes absent homolog 1 [K15616; EC 3.1.3.48]
- LDB1 (120239596): LIM domain-binding protein 1 isoform X1 [K15617]
- BCL6 (120233106): B-cell lymphoma 6 protein [K15618]
- SPINT1 (120232283): kunitz-type protease inhibitor 1 isoform X1 [K15619]
- BAIAP3 (120241561): BAI1-associated protein 3 [K15621]
- MLF1 (120234257): myeloid leukemia factor 1 [K15622]
- SS18 (120220803): protein SSXT [K15623]
- SS18L1 (120234955): protein SSXT [K15623]
- 120221036: protein SSX [K15624]
- NUPR1 (120242173): nuclear protein 1 [K15626]
- ASPSCR1 (120228216): tether containing UBX domain for GLUT4 [K15627]
- 120219677: LOW QUALITY PROTEIN: baculoviral IAP repeat-containing protein 3-like [K16060]
- BIRC2 (120219681): baculoviral IAP repeat-containing protein 2 [K16060]
- HOXA10 (120230342): homrobox protein Hox-A10 [K17443]
- ID2 (120231166): DNA-binding protein inhibitor ID-2 [K17693]
- DUSP6 (120237084): dual specificity protein phosphatase 6 [K21946; EC 3.1.3.16, 3.1.3.48]
- HOXA9 (120230322): homeobox protein Hox-A9 [K21950]
- HOXA11 (120230287): homeobox protein Hox-A11 [K21951]
- BCL11B (120245730): B-cell lymphoma/leukemia 11B [K22046]

This pathway is Transcriptional misregulation in cancer - Hyaena hyaena (striped hyena).
KEGG pathway hhv05202
Class: Human Diseases > Cancer: overview
